Tricarboxylic acid cycle in Kineosphaera limosa NBRC 100340

Class: Carbohydrate metabolism. Proteins placed by automatic annotation (unreviewed entries).

Sub-pathway: (S)-malate from fumarate
Step 1 of 1: fumarate hydratase (EC 4.2.1.2). Genes: fumC (KILIM_041_00040, K6WBD5)
  (S)-malate = fumarate + H2O [RHEA:12460]

Sub-pathway: isocitrate from oxaloacetate
Step 1 of 2: citrate synthase (unknown stereospecificity) (EC 2.3.3.16); citrate (Si)-synthase (EC 2.3.3.1). Genes: gltA (KILIM_030_00630, K6W9Z0), gltA (KILIM_015_00650, K6X860)
  oxaloacetate + acetyl-CoA + H2O = citrate + CoA + H(+) [RHEA:16845]
Step 2 of 2: aconitate hydratase (EC 4.2.1.3). Genes: acn (KILIM_083_00240, K6VNQ5)
  citrate = D-threo-isocitrate [RHEA:10336]

Sub-pathway: succinyl-CoA from 2-oxoglutarate (dehydrogenase route)
Step 1 of 1: dihydrolipoyllysine-residue succinyltransferase (EC 2.3.1.61); oxoglutarate dehydrogenase (succinyl-transferring) (EC 1.2.4.2). Genes: sucA (KILIM_056_00310, K6WYC0)
  N(6)-[(R)-dihydrolipoyl]-L-lysyl-[protein] + succinyl-CoA = N(6)-[(R)-S(8)-succinyldihydrolipoyl]-L-lysyl-[protein] + CoA [RHEA:15213]
  N(6)-[(R)-lipoyl]-L-lysyl-[protein] + 2-oxoglutarate + H(+) = N(6)-[(R)-S(8)-succinyldihydrolipoyl]-L-lysyl-[protein] + CO2 [RHEA:12188]

Sub-pathway: succinate from succinyl-CoA (ligase route)
Step 1 of 1: succinate--CoA ligase (ADP-forming) (EC 6.2.1.5); succinate--CoA ligase (GDP-forming) (EC 6.2.1.4). Genes: sucD (KILIM_046_00040, K6WBV8), sucC (KILIM_046_00030, K6XD27)
  succinate + ATP + CoA = succinyl-CoA + ADP + phosphate [RHEA:17661]
  GTP + succinate + CoA = succinyl-CoA + GDP + phosphate [RHEA:22120]

Not placed at a step:
Other members. Genes: acnA (KILIM_056_00340, K6WCU9)
